DTTP biosynthesis in Caballeronia catudaia

Class: Pyrimidine metabolism. Proteins placed by automatic annotation (unreviewed entries).

Member: thymidylate synthase (EC 2.1.1.45). Genes: thyA (AWB75_02122, A0A158AH43)
  dUMP + (6R)-5,10-methylene-5,6,7,8-tetrahydrofolate = 7,8-dihydrofolate + dTMP [RHEA:12104]
